EMBL GEMs Leisingera daeponensis DSM 23529: Methylglyoxal Metabolism
Organism: Leisingera daeponensis DSM 23529
5 reactions and 3 genes.
The model file names no subsystems; reactions are grouped by the subsystem or pathway that their identifiers have in BiGG, VMH, KEGG or MetaCyc, so a group may be only a fragment of its pathway.

reaction | equation | compartment | EC | gene rule | PMID
Lacaldehyde reductase (R-propane-1,2-diol forming) | H+ + D-Lactaldehyde + NADH ⇌ (R)-Propane-1,2-diol + NAD+ | cytosol | 1.1.1.77 | - | -
Methylglyoxal synthase | Dihydroxyacetone phosphate → Methylglyoxal + Phosphate | cytosol | 4.2.3.3 | none (spontaneous) | -
Aldose reductase (methylglyoxal) | H+ + Methylglyoxal + NADPH → Acetol + NADP+ | cytosol | 1.1.1.- | WP_027244525.1 | -
Lactoylglutathione lyase | Reduced glutathione + Methylglyoxal → (R)-S-Lactoylglutathione | cytosol | 4.4.1.5 | WP_008554058.1 | -
Hydroxyacylglutathione hydrolase | H2O + (R)-S-Lactoylglutathione → Reduced glutathione + H+ + D-Lactate | cytosol | 3.1.2.6 | WP_027244136.1 | -